One subsystem of EMBL GEMs Dyadobacter koreensis DSM 19938, a genome-scale metabolic model of Dyadobacter koreensis DSM 19938: 3 reactions and 2 genes.
The model file names no subsystems; reactions are grouped by the subsystem or pathway that their identifiers have in BiGG, VMH, KEGG or MetaCyc, so a group may be only a fragment of its pathway.

- Glycolate + O2 => Glyoxylate + Hydrogen peroxide in the cytosol. Glycolate oxidase (EC 1.1.3.15), no gene assigned.
- Glyoxylate + H2O + NAD+ => 2 H+ + NADH + Oxalate in the cytosol. Glyoxylate oxidase, encoded by WP_090330645.1.
- Glycine + H2O + O2 => Glyoxylate + Hydrogen peroxide + Ammonium in the cytosol. Glycine oxidase (EC 1.4.3.19, 1.4.3.3), encoded by WP_090341654.1.

Genes: WP_090330645.1, WP_090341654.1

Subsystem: Glyoxylate and dicarboxylate metabolism